Pathway: Selenocompound metabolism - Pseudomonas hormoni
KEGG pathway phom00450
Organism: Pseudomonas hormoni (Prokaryotes > Bacteria > other Gammaproteobacteria > Pseudomonas)
Projected from a reference pathway through KEGG orthologs, so not all of it need apply to this organism.
Only part of this genome's gene assignments is listed here.
Class: Metabolism > Metabolism of other amino acids

[Reactions]
  Hydrogen selenide => Selenophosphoric acid. ATP + Hydrogen selenide + H2O <=> AMP + Selenophosphoric acid + Orthophosphate (R03595, EC 2.7.9.3). Catalysed by selenide, water dikinase: selD (KJF94_16825).
  L-Seryl-tRNA(Sec) + Selenophosphoric acid => L-Selenocysteinyl-tRNA(Sec). L-Seryl-tRNA(Sec) + Selenophosphoric acid <=> L-Selenocysteinyl-tRNA(Sec) + Orthophosphate (R08219, EC 2.9.1.1). Catalysed by L-seryl-tRNA(Ser) seleniumtransferase: selA (KJF94_11015).
  Selenate => Adenylyl selenate. ATP + Selenate <=> Diphosphate + Adenylyl selenate (R04929, EC 2.7.7.4). Catalysed by bifunctional enzyme CysN/CysC: cysN (KJF94_01200); sulfate adenylyltransferase subunit 2: cysD (KJF94_01195).
  Selenohomocysteine => L-Selenomethionine. Selenohomocysteine + 5-Methyltetrahydropteroyltri-L-glutamate <=> L-Selenomethionine + Tetrahydropteroyltri-L-glutamate (R09365, EC 2.1.1.13, 2.1.1.14). Catalysed by 5-methyltetrahydrofolate--homocysteine methyltransferase: metH (KJF94_09715); 5-methyltetrahydropteroyltriglutamate--homocysteine methyltransferase: metE (KJF94_20885).
  L-Selenomethionine => Selenomethionyl-tRNA(Met). ATP + L-Selenomethionine + tRNA(Met) <=> AMP + Diphosphate + Selenomethionyl-tRNA(Met) (R04773, EC 6.1.1.10). Catalysed by methionyl-tRNA synthetase: metG (KJF94_20700).
  Selenite => Hydrogen selenide. Hydrogen selenide + 3 NADP+ + 3 H2O <=> Selenite + 3 NADPH + 5 H+ (R03596, EC 1.8.1.9). Catalysed by thioredoxin reductase (NADPH): trxB (KJF94_15460).
  Methylselenic acid => Methaneselenol. 2 NADPH + 2 H+ + Methylselenic acid <=> 2 NADP+ + 2 H2O + Methaneselenol (R09372, EC 1.8.1.9). Catalysed by thioredoxin reductase (NADPH): trxB.
